DTTP biosynthesis in Staphylococcus carnosus subsp. carnosus TM300

Class: Pyrimidine metabolism. Proteins placed by automatic annotation (unreviewed entries).

Member: thymidylate synthase (EC 2.1.1.45). Genes: thyA (Sca_1071, B9DNX9)
  dUMP + (6R)-5,10-methylene-5,6,7,8-tetrahydrofolate = 7,8-dihydrofolate + dTMP [RHEA:12104]
